Pathway: Tryptophan metabolism - Halomonas alkalicola
KEGG pathway halw00380
Organism: Halomonas alkalicola (Prokaryotes > Bacteria > other Gammaproteobacteria > Halomonas)
Derived from the reference map by orthology, which does not show that the pathway is active here.
Only part of this genome's gene assignments is listed here.
Class: Metabolism > Amino acid metabolism

[Reactions]
3-Hydroxyanthranilate => Cinnavalininate. 2 3-Hydroxyanthranilate + 4 Oxygen <=> Cinnavalininate + 2 Superoxide + 2 Hydrogen peroxide + 2 H+ (R02670, EC 1.11.1.21). Catalysed by catalase-peroxidase: katG (B6N23_13155).
2-Oxoadipate => Glutaryl-CoA. 2-Oxoadipate + CoA + NAD+ <=> Glutaryl-CoA + CO2 + NADH + H+ (R01933, EC 1.2.1.-). Catalysed by 2-oxoglutarate dehydrogenase E2 component (dihydrolipoamide succinyltransferase): odhB (B6N23_05060).
Crotonoyl-CoA => (S)-3-Hydroxybutanoyl-CoA. (S)-3-Hydroxybutanoyl-CoA <=> Crotonoyl-CoA + H2O (R03026, EC 4.2.1.17). Catalysed by 3-hydroxyacyl-CoA dehydrogenase / enoyl-CoA hydratase / 3-hydroxybutyryl-CoA epimerase / enoyl-CoA isomerase: fadB (B6N23_15355).
(S)-3-Hydroxybutanoyl-CoA => Acetoacetyl-CoA. (S)-3-Hydroxybutanoyl-CoA + NAD+ <=> Acetoacetyl-CoA + NADH + H+ (R01975, EC 1.1.1.35). Catalysed by 3-hydroxyacyl-CoA dehydrogenase / enoyl-CoA hydratase / 3-hydroxybutyryl-CoA epimerase / enoyl-CoA isomerase: fadB.
Acetoacetyl-CoA => Acetyl-CoA. 2 Acetyl-CoA <=> CoA + Acetoacetyl-CoA (R00238, EC 2.3.1.9). Catalysed by acetyl-CoA C-acetyltransferase: B6N23_06095, B6N23_09100, bktB (B6N23_11005), B6N23_16120.
